Organism: Mus musculus (translated from human by orthology)

Regulation collected from pathway and interaction resources:
1. Ar (Androgen receptor) regulates transcription of [this gene product] [HTRIdb; PMID 20610535]
2. Foxp3 (Forkhead box protein P3) regulates transcription of [this gene product] [HTRIdb; PMID 20554955]
3. Binding partners, no direction known: Bfsp2 [HINT, HuRI; PMID 33961781]; Eurl [HINT, HuRI; PMID 33961781]; Fez1 [HINT, HPRD, IntAct; PMID 16484223, 33961781, 22354037]; Fez2 [HINT, HuRI; PMID 16484223, 33961781]; Iqcj-Schip1 [HuRI, Lit-BM-17; PMID 20195357]

Target: Scoc
Identifier: Q78YZ6
Protein name: Short coiled-coil protein